IL3 signaling
Organism: Danio rerio. WikiPathways WP286.
This pathway was inferred from Homo sapiens pathway WP286.gpml (WP286_r142061) with a 83.0% conversion rate.
Classified as: interleukin-3 signaling pathway; Interleukin mediated signaling pathway

Interleukin 3 (IL-3) is a potent growth factor belonging to the super family of cytokines. IL-3 is a 20- 32kDa glycoprotein involved in the process of hematopoiesis. It is involved in the proliferation and differentiation of pleuripotent hematopoietic stem cells, progenitor cells and their mature progeny. IL-3 is a growth factor for B lymphocytes. It also activates monocytes and augments survival and propagation of mast cells, eosinophils and stromal cells. IL-3 is secreted predominantly by activated T lymphocytes in response to immunological stimuli and to a lesser extent by mast cells and eosinophils. IL-3 exerts influence on different biological activities, primarily hematopoiesis by associating with the IL-3 receptor. This receptor is a heterodimeric complex and consists of an alpha chain- IL3RA and a beta chain CSF2RB, shared with the receptors for granulocyte macrophage colony stimulating factor and Interleukin-5. When IL-3 binds to CSF2RB receptor, adapter proteins like SHC1, GRB2 and SOS1 are recruited to activate HRAS. HRAS stimulates RAF1 which further activates MAP2K1 and finally MAPK1 and MAPK3. The signals generated through this pathway are then transmitted to the nucleus leading to the activation of various transcription factors such as JUN and FOS which are involved in the regulation of cell growth and differentiation. IL-3 mediated activation of HRAS also inhibits apoptosis through phosphatidyl inositol 3 kinase/ AKT pathway. The activation of AKT1 in response to IL-3 stimulation leads to the phosphorylation of the apoptotic regulator, BCL2-associated agonist of cell death (BAD), its binding to 14-3-3 and sequestration into the cytoplasm. IL-3 stimulation activates Janus kinase 2 (JAK2) by its phosphorylation. JAK2 in turn phosphorylates signal transducer and activator of transcription 5A and 5B. These translocate to the nucleus, serving the purpose of transcription factor for early genes as well as a feedback inhibitor of the JAK-STAT pathway. IL-3, in addition, is known to activate various tyrosine kinases such as LYN, FYN, SRC, SYK, TEC1 and HCK. The interactions and intersections between canonical and noncanonical IL-3 signaling systems are depicted in the pathway map.


Please access this pathway at NetSlim database.

If you use this pathway, please cite following paper:
Kandasamy, K., Mohan, S. S., Raju, R., Keerthikumar, S., Kumar, G. S. S., Venugopal, A. K., Telikicherla, D., Navarro, J. D., Mathivanan, S., Pecquet, C., Gollapudi, S. K., Tattikota, S. G., Mohan, S., Padhukasahasram, H., Subbannayya, Y., Goel, R., Jacob, H. K. C., Zhong, J., Sekhar, R., Nanjappa, V., Balakrishnan, L., Subbaiah, R., Ramachandra, Y. L., Rahiman, B. A., Prasad, T. S. K., Lin, J., Houtman, J. C. D., Desiderio, S., Renauld, J., Constantinescu, S. N., Ohara, O., Hirano, T., Kubo, M., Singh, S., Khatri, P., Draghici, S., Bader, G. D., Sander, C., Leonard, W. J. and Pandey, A. (2010). NetPath: A public resource of curated signal transduction pathways.  Genome Biology . 11:R3.

Steps of the pathway:
- CSF2RB -> TEC1 {P} (dashed line)
- CSF2RB -> src {P} (dashed line)
- TEC1 {P} -> CABZ01114581.1 {P}
- CABZ01114581.1 {P} -> pik3r1 (dashed line)
- src {P} -> stat3
- stat3 -> stat3 (dashed line)
- il2rga -> jak2b {P}
- il2rga -> jak1 {P}
- jak2b {P} -> jak1 {P}
- jak2b {P} -> stat5a {P}
- stat5a {P} -> stat5a {P} (dashed line)
- lyn {P} -> CSF2RB
- crkl -> rapgef1a
- crkl -> cbl
- cbl -> pik3r1
- ptpn6 -> CSF2RB
- pik3r2 -> LO018430.2 {P} (dashed line)
- LO018430.2 {P} -> bcl2l1 (dashed line)
- LO018430.2 {P} -> bcl2a (dashed line)
- LO018430.2 {P} -> BAD {P}
- bcl2l1 -> BAD {P}
- BAD {P} -> ywhaqa
- pik3cd -> prkacba {P} (dashed line)
- prkacba {P} -> bcl2a
- mapk8a {P} -> BAD {P}
- mapk3 {P} -> mapk1 (dashed line)
- mapk3 {P} -> jun (dashed line)
- mapk3 {P} -> fosab (dashed line)
- fyna {P} -> cbl
- shc1 -> inpp5d + crkl
- shc1 -> grb2a
- shc1 -> gab2 {P}
- grb2a -> sos1
- grb2a -> gab2 {P} + ptpn11a {P}
- sos1 -> ptpn11a {P}
- sos1 -> hrasb {GTP} (dashed line)
- ptpn11a {P} -> gab2 {P}
- ptpn11a {P} -> stat5a {P}
- gab2 {P} -> pik3r1
- hrasb {GTP} -> raf1a {P} (dashed line)
- raf1a {P} -> map2k1 {P}
- map2k1 {P} -> mapk1 {P} (dashed line)

Also drawn, without a connecting line: bcl2a; si:dkey-26c10.5; CCR3; IL5RA; il2rga; CD86; fosab; ENPP3; IL8; tgfb1a

Gene products (42): il2rga, CABZ01114581.1, bcl2a, si:dkey-26c10.5, mapk1, lyn, tgfb1a, syk, fyna, cd86, hck, mapk8a, fosab, ywhaba, grb2a, prkacba, inpp5d, pik3r2, stat5a, bcl2l1, sos1, csf2rb, map2k1, ywhaqa, src, LO018430.2, ptpn6, crkl, cbl, hrasb, jak2b, mapk3, raf1a, jak1, gab2, pik3r1, shc1, rapgef1a, stat3, ptpn11a, pik3cd, jun

Diagram labels: LEGEND; Protein; mRNA; Enzyme complex; Protein-protein interaction; Leads to through unknown mechanism; Positive regulation of gene expression; Negative regulation of gene expression; Auto catalysis; Acetylation; Deacetylation; Phosphorylation; Dephosphorylation; Sumoylation; Desumoylation; Ubiquitination; Deubiquitination; Methylation; Demethylation; Palmitoylation; Proteolytic cleavage; Inhibition; Transport; Induced catalysis; Translocation; Plasma membrane; Cytoplasm; Extracellular; Endosome; Endoplasmic reticulum; Golgi apparatus; Mitochondrion; Nucleus; Regulation of gene expression
References:
- Kandasamy K et al. (2010) NetPath: a public resource of curated signal transduction pathways. Genome Biol. PMID 20067622